Organism: Duganella rivi. Proteins placed by automatic annotation (unreviewed entries).

Member: acyl phosphate:glycerol-3-phosphate acyltransferase (EC 2.3.1.275). Genes: plsY (GTP45_18840, A0A7X4GSI1)
  an acyl phosphate + sn-glycerol 3-phosphate = a 1-acyl-sn-glycero-3-phosphate + phosphate [RHEA:34075]
Member: phosphate acyltransferase (EC 2.3.1.274). Genes: plsX (GTP45_07375, A0A7X4KA31)
  a fatty acyl-[ACP] + phosphate = an acyl phosphate + holo-[ACP] [RHEA:42292]

Pathway: phospholipid metabolism (lipid metabolism) in Duganella rivi.
